Transport, Inner Membrane in Bacillus sporothermodurans B4102
Subsystem of EMBL GEMs Bacillus sporothermodurans B4102, a genome-scale metabolic model of Bacillus sporothermodurans B4102. It holds 84 reactions and 41 genes.
The model file names no subsystems; reactions are grouped by the subsystem or pathway that their identifiers have in BiGG, VMH, KEGG or MetaCyc, so a group may be only a fragment of its pathway.

1. 2-Acyl-sn-glycero-3-phosphatidate (n-C14:1) transporter via facilitated diffusion (periplasm) (2AGPA141tipp)
   2-tetradec-7-enoyl-sn-glycerol 3-phosphate [periplasm] -> 2-tetradec-7-enoyl-sn-glycerol 3-phosphate [cytosol]

2. 2-Acyl-sn-glycero-3-phosphatidate (n-C16:1) transporter via facilitated diffusion (periplasm) (2AGPA161tipp)
   2-hexadec-9-enoyl-sn-glycerol 3-phosphate [periplasm] -> 2-hexadec-9-enoyl-sn-glycerol 3-phosphate [cytosol]

3. 2-Acyl-sn-glycero-3-phosphatidate (n-C18:1) transporter via facilitated diffusion (periplasm) (2AGPA181tipp)
   2-octadec-11-enoyl-sn-glycerol 3-phosphate [periplasm] -> 2-octadec-11-enoyl-sn-glycerol 3-phosphate [cytosol]

4. 2-Acyl-sn-glycero-3-phosphoethanolamine (n-C14:1) transporter via facilitated diffusion (periplasm) (2AGPE141tipp)
   2-Acyl-sn-glycero-3-phosphoethanolamine (n-C14:1) [periplasm] -> 2-Acyl-sn-glycero-3-phosphoethanolamine (n-C14:1) [cytosol]

5. 2-Acyl-sn-glycero-3-phosphoethanolamine (n-C16:0) transporter via facilitated diffusion (periplasm) (2AGPE160tipp)
   2-Acyl-sn-glycero-3-phosphoethanolamine (n-C16:0) [periplasm] -> 2-Acyl-sn-glycero-3-phosphoethanolamine (n-C16:0) [cytosol]

6. 2-Acyl-sn-glycero-3-phosphoethanolamine (n-C18:0) transporter via facilitated diffusion (periplasm) (2AGPE180tipp)
   2-Acyl-sn-glycero-3-phosphoethanolamine (n-C18:0) [periplasm] -> 2-Acyl-sn-glycero-3-phosphoethanolamine (n-C18:0) [cytosol]

7. 2-Acyl-sn-glycero-3-phosphoglycerol (n-C18:0) transporter via facilitated diffusion (periplasm) (2AGPG180tipp)
   2-Acyl-sn-glycero-3-phosphoglycerol (n-C18:0) [periplasm] -> 2-Acyl-sn-glycero-3-phosphoglycerol (n-C18:0) [cytosol]

8. 4-hydroxybenzoaldehyde transport in via proton symport  (periplasm) (4HBALDt2pp)
   H+ [periplasm] + 4-Hydroxybenzaldehyde [periplasm] -> H+ [cytosol] + 4-Hydroxybenzaldehyde [cytosol]

9. 4 hydroxyphenylacetate transport in via proton symport periplasm (4HOXPACt2pp)
   H+ [periplasm] + 4-Hydroxyphenylacetate [periplasm] -> H+ [cytosol] + 4-Hydroxyphenylacetate [cytosol]
   Genes: B5V89_RS05515 [WP_066231852_1]

10. N-Acetyl-D-glucosamine transport via PEP:Pyr PTS  (periplasm) (ACGAptspp)
   Phosphoenolpyruvate [cytosol] + N-Acetyl-D-glucosamine [periplasm] -> N-Acetyl-D-glucosamine 6-phosphate [cytosol] + Pyruvate [cytosol]
   Genes: B5V89_RS00500 [WP_066230377_1] and WP_066236041.1

11. Adenosine transport in via proton symport (periplasm) (ADNt2pp)
   Adenosine [periplasm] + H+ [periplasm] <-> Adenosine [cytosol] + H+ [cytosol]

12. L-alanine transport in via proton symport (periplasm) (ALAt2pp)
   L-Alanine [periplasm] + H+ [periplasm] -> L-Alanine [cytosol] + H+ [cytosol]
   Genes: WP_066230825.1

13. L-aspartate transport in via proton symport (periplasm) (ASPt2pp)
   L-Aspartate [periplasm] + H+ [periplasm] -> L-Aspartate [cytosol] + H+ [cytosol]
   Genes: WP_066229131.1

14. Beta-alanine transport in via proton symport (periplasm) (BALAt2pp)
   Beta-Alanine [periplasm] + H+ [periplasm] -> Beta-Alanine [cytosol] + H+ [cytosol]
   Genes: WP_066230825.1

15. Benzaldehyde transport in via proton symport (periplasm) (BZALt2pp)
   H+ [periplasm] + Benzaldehyde [periplasm] -> H+ [cytosol] + Benzaldehyde [cytosol]

16. Benzoate transport in via proton symport (periplasm) (BZt1pp)
   H+ [periplasm] + Benzoate [periplasm] -> H+ [cytosol] + Benzoate [cytosol]
   Genes: WP_066229516.1

17. Catechol transport via diffusion   periplasm (CATECHOLtpp)
   Catechol [periplasm] <-> Catechol [cytosol]

18. CO2 transporter via diffusion (periplasm) (CO2tpp)
   CO2 [periplasm] <-> CO2 [cytosol]
   Genes: none (spontaneous)

19. D-carnitine outward transport (H+ antiport) (CRNDt2rpp)
   D-Carnitine [periplasm] + H+ [periplasm] <-> D-Carnitine [cytosol] + H+ [cytosol]
   Genes: WP_066231338.1

20. L-carnitine outward transport (H+ antiport) (CRNt2rpp)
   L-Carnitine [periplasm] + H+ [periplasm] <-> L-Carnitine [cytosol] + H+ [cytosol]
   Genes: WP_066231338.1

21. Crotonobetaine transport via ABC system (periplasm) (CTBTabcpp)
   ATP [cytosol] + H2O [cytosol] + Crotonobetaine [periplasm] -> ADP [cytosol] + Crotonobetaine [cytosol] + H+ [cytosol] + Phosphate [cytosol]

22. Cronobetaine outward transport (H+ antiport) (CTBTt2rpp)
   Crotonobetaine [periplasm] + H+ [periplasm] <-> Crotonobetaine [cytosol] + H+ [cytosol]
   Genes: WP_066231338.1

23. L-cysteine export via facilitated transport (CYStpp)
   L-Cysteine [cytosol] -> L-Cysteine [periplasm]
   Genes: B5V89_RS17765 [WP_066235555_1]

24. Cytidine transport in via proton symport (periplasm) (CYTDt2pp)
   Cytidine [periplasm] + H+ [periplasm] <-> Cytidine [cytosol] + H+ [cytosol]

25. D-alanine transport in via proton symport (periplasm) (DALAt2pp)
   D-Alanine [periplasm] + H+ [periplasm] -> D-Alanine [cytosol] + H+ [cytosol]
   Genes: WP_066230825.1

26. D-arabinose transport via proton antiport (periplasm) (DARBt3ipp)
   H+ [periplasm] + D Arabinose [cytosol] -> H+ [cytosol] + D Arabinose [periplasm]
   Genes: B5V89_RS00680 [WP_066229982_1] or WP_066232729.1

27. D-serine transport in via proton symport (periplasm) (DSERt2pp)
   H+ [periplasm] + D-Serine [periplasm] -> H+ [cytosol] + D-Serine [cytosol]
   Genes: WP_066230825.1

28. Ethanesulfonate transport via ABC system (periplasm) (ETHSO3abcpp)
   ATP [cytosol] + H2O [cytosol] + Ethanesulfonate [periplasm] -> ADP [cytosol] + Ethanesulfonate [cytosol] + H+ [cytosol] + Phosphate [cytosol]
   Genes: WP_066227959.1 and WP_066227962.1 and WP_066231292.1

29. Ethanol reversible transport via diffusion (periplasm) (ETOHtrpp)
   Ethanol [periplasm] <-> Ethanol [cytosol]
   Genes: none (spontaneous)

30. Fatty-acid--CoA ligase (isovalerate transport via vectoral Co-A coupling) (FACOAL50It2pp)
   ATP [cytosol] + CoA [cytosol] + H+ [periplasm] + 3-Methylbutanoic acid [periplasm] -> AMP [cytosol] + H+ [cytosol] + Diphosphate [cytosol] + Isovaleryl-CoA [cytosol]

31. Iron (II) transport via ABC system (GTP) (periplasm) (FE2Gabcpp)
   GTP [cytosol] + H2O [cytosol] + Fe2+ [periplasm] -> Fe2+ [cytosol] + GDP [cytosol] + H+ [cytosol] + Phosphate [cytosol]
   Genes: ylqF [WP_066230274_1]

32. Iron (III) transport via ABC system (GTP) (periplasm) (FE3Gabcpp)
   GTP [cytosol] + H2O [cytosol] + Fe3+ [periplasm] -> Fe3+ [cytosol] + GDP [cytosol] + H+ [cytosol] + Phosphate [cytosol]
   Genes: ylqF [WP_066230274_1]

33. Enterochelin transport (secretion) (FEENTERtpp)
   Enterochelin [cytosol] + H+ [periplasm] -> H+ [cytosol] + Enterochelin [periplasm]

34. D-gluconate transport via proton symport, reversible (periplasm) (GLCNt2rpp)
   D-Gluconate [periplasm] + H+ [periplasm] <-> D-Gluconate [cytosol] + H+ [cytosol]
   Genes: B5V89_RS15935 [WP_066227554_1]

35. D-glucose transport via PEP:Pyr PTS (periplasm) (GLCptspp)
   Phosphoenolpyruvate [cytosol] + D-Glucose [periplasm] -> D-Glucose 6-phosphate [cytosol] + Pyruvate [cytosol]
   Genes: B5V89_RS01650 [WP_066228903_1] and B5V89_RS00500 [WP_066230377_1]

36. L-glutamate transport via proton symport, reversible (periplasm) (GLUt2rpp)
   L-Glutamate [periplasm] + H+ [periplasm] <-> L-Glutamate [cytosol] + H+ [cytosol]
   Genes: WP_066229131.1

37. Glycine betaine transport via proton symport (periplasm) (GLYBt2pp)
   Glycine betaine [periplasm] + H+ [periplasm] -> Glycine betaine [cytosol] + H+ [cytosol]
   Genes: WP_066231338.1

38. Glycerol transport via channel (periplasm) (GLYCtpp)
   Glycerol [cytosol] <-> Glycerol [periplasm]
   Genes: none (spontaneous)

39. Glycine transport in via proton symport (periplasm) (GLYt2pp)
   Glycine [periplasm] + H+ [periplasm] -> Glycine [cytosol] + H+ [cytosol]
   Genes: WP_066230825.1

40. H2O transport via diffusion (periplasm) (H2Otpp)
   H2O [periplasm] <-> H2O [cytosol]
   Genes: none (spontaneous)

41. Hexanoate transport via proton symport, reversible (periplasm) (HEXt2rpp)
   H+ [periplasm] + Hexanoate (n-C6:0) [periplasm] <-> H+ [cytosol] + Hexanoate (n-C6:0) [cytosol]

42. L-isoleucine reversible transport via proton symport (periplasm) (ILEt2rpp)
   H+ [periplasm] + L-Isoleucine [periplasm] <-> H+ [cytosol] + L-Isoleucine [cytosol]

43. Isethionate transport via ABC system (periplasm) (ISETACabcpp)
   ATP [cytosol] + H2O [cytosol] + Isethionic acid [periplasm] -> ADP [cytosol] + H+ [cytosol] + Isethionic acid [cytosol] + Phosphate [cytosol]
   Genes: WP_066227959.1 and WP_066227962.1 and WP_066231292.1

44. L-alanyl-L-glutamate transport in via proton symport (periplasm) (LALALGLUtpp)
   L-alanine-L-glutamate [periplasm] + H+ [periplasm] -> L-alanine-L-glutamate [cytosol] + H+ [cytosol]
   Genes: WP_066227583.1 or WP_066230707.1

45. Melibiose transport in via antiport (periplasm) (MELIBt3ipp)
   Melibiose [cytosol] + H+ [periplasm] -> H+ [cytosol] + Melibiose [periplasm]
   Genes: WP_066232729.1

46. Methanol reversible transport via diffusion (periplasm) (MEOHtrpp)
   Methanol [periplasm] <-> Methanol [cytosol]
   Genes: none (spontaneous)

47. Mannitol transport via PEP:Pyr PTS (periplasm) (MNLptspp)
   Phosphoenolpyruvate [cytosol] + D-Mannitol [periplasm] -> D-Mannitol 1-phosphate [cytosol] + Pyruvate [cytosol]
   Genes: B5V89_RS14460 [WP_066226551_1] and B5V89_RS00500 [WP_066230377_1]

48. Methanesulfonate transport via ABC system (periplasm) (MSO3abcpp)
   ATP [cytosol] + H2O [cytosol] + Methanesulfonate [periplasm] -> ADP [cytosol] + H+ [cytosol] + Methanesulfonate [cytosol] + Phosphate [cytosol]
   Genes: WP_066227959.1 and WP_066227962.1 and WP_066231292.1

49. Oxalate:Formate antiporter (periplasm) (OXFOt4pp)
   Formate [cytosol] + Oxalate [periplasm] <-> Oxalate [cytosol] + Formate [periplasm]
   Genes: WP_066227543.1

50. Phosphatidate transport via ABC system (n-C12:0, periplasm) (PA120abcpp)
   ATP [cytosol] + H2O [cytosol] + 1,2-didodecanoyl-sn-glycerol 3-phosphate [cytosol] -> ADP [cytosol] + H+ [cytosol] + Phosphate [cytosol] + 1,2-didodecanoyl-sn-glycerol 3-phosphate [periplasm]
   Genes: WP_066226455.1 or WP_066230645.1

51. Phosphatidate transport via ABC system (n-C14:0, periplasm) (PA140abcpp)
   ATP [cytosol] + H2O [cytosol] + 1,2-ditetradecanoyl-sn-glycerol 3-phosphate [cytosol] -> ADP [cytosol] + H+ [cytosol] + Phosphate [cytosol] + 1,2-ditetradecanoyl-sn-glycerol 3-phosphate [periplasm]
   Genes: WP_066226455.1 or WP_066230645.1

52. Phosphatidate transport via ABC system (n-C14:1, periplasm) (PA141abcpp)
   ATP [cytosol] + H2O [cytosol] + 1,2-ditetradec-7-enoyl-sn-glycerol 3-phosphate [cytosol] -> ADP [cytosol] + H+ [cytosol] + Phosphate [cytosol] + 1,2-ditetradec-7-enoyl-sn-glycerol 3-phosphate [periplasm]
   Genes: WP_066226455.1 or WP_066230645.1

53. Phosphatidate transport via ABC system (n-C16:0, periplasm) (PA160abcpp)
   ATP [cytosol] + H2O [cytosol] + 1,2-dihexadecanoyl-sn-glycerol 3-phosphate [cytosol] -> ADP [cytosol] + H+ [cytosol] + Phosphate [cytosol] + 1,2-dihexadecanoyl-sn-glycerol 3-phosphate [periplasm]
   Genes: WP_066226455.1 or WP_066230645.1

54. Phosphatidate transport via ABC system (n-C16:1, periplasm) (PA161abcpp)
   ATP [cytosol] + H2O [cytosol] + 1,2-dihexadec-9-enoyl-sn-glycerol 3-phosphate [cytosol] -> ADP [cytosol] + H+ [cytosol] + Phosphate [cytosol] + 1,2-dihexadec-9-enoyl-sn-glycerol 3-phosphate [periplasm]
   Genes: WP_066226455.1 or WP_066230645.1

55. Phosphatidate transport via ABC system (n-C18:0, periplasm) (PA180abcpp)
   ATP [cytosol] + H2O [cytosol] + 1,2-dioctadecanoyl-sn-glycerol 3-phosphate [cytosol] -> ADP [cytosol] + H+ [cytosol] + Phosphate [cytosol] + 1,2-dioctadecanoyl-sn-glycerol 3-phosphate [periplasm]
   Genes: WP_066226455.1 or WP_066230645.1

56. Phosphatidate transport via ABC system (n-C18:1, periplasm) (PA181abcpp)
   ATP [cytosol] + H2O [cytosol] + 1,2-dioctadec-11-enoyl-sn-glycerol 3-phosphate [cytosol] -> ADP [cytosol] + H+ [cytosol] + Phosphate [cytosol] + 1,2-dioctadec-11-enoyl-sn-glycerol 3-phosphate [periplasm]
   Genes: WP_066226455.1 or WP_066230645.1

57. Phosphatidylethanolamine transport via ABC system (n-C12:0, periplasm) (PE120abcpp)
   ATP [cytosol] + H2O [cytosol] + Phosphatidylethanolamine (didodecanoyl, n-C12:0) [cytosol] -> ADP [cytosol] + H+ [cytosol] + Phosphate [cytosol] + Phosphatidylethanolamine (didodecanoyl, n-C12:0) [periplasm]
   Genes: WP_066226455.1 or WP_066230645.1

58. Phosphatidylethanolamine transport via ABC system (n-C14:0, periplasm) (PE140abcpp)
   ATP [cytosol] + H2O [cytosol] + Phosphatidylethanolamine (ditetradecanoyl, n-C14:0) [cytosol] -> ADP [cytosol] + H+ [cytosol] + Phosphate [cytosol] + Phosphatidylethanolamine (ditetradecanoyl, n-C14:0) [periplasm]
   Genes: WP_066226455.1 or WP_066230645.1

59. Phosphatidylethanolamine transport via ABC system (n-C14:1, periplasm) (PE141abcpp)
   ATP [cytosol] + H2O [cytosol] + Phosphatidylethanolamine (ditetradec-7-enoyl, n-C14:1) [cytosol] -> ADP [cytosol] + H+ [cytosol] + Phosphate [cytosol] + Phosphatidylethanolamine (ditetradec-7-enoyl, n-C14:1) [periplasm]
   Genes: WP_066226455.1 or WP_066230645.1

60. Phosphatidylethanolamine transport via ABC system (n-C16:0, periplasm) (PE160abcpp)
   ATP [cytosol] + H2O [cytosol] + Phosphatidylethanolamine (dihexadecanoyl, n-C16:0) [cytosol] -> ADP [cytosol] + H+ [cytosol] + Phosphate [cytosol] + Phosphatidylethanolamine (dihexadecanoyl, n-C16:0) [periplasm]
   Genes: WP_066226455.1 or WP_066230645.1

61. Phosphatidylethanolamine transport via ABC system (n-C16:1, periplasm) (PE161abcpp)
   ATP [cytosol] + H2O [cytosol] + Phosphatidylethanolamine (dihexadec-9enoyl, n-C16:1) [cytosol] -> ADP [cytosol] + H+ [cytosol] + Phosphate [cytosol] + Phosphatidylethanolamine (dihexadec-9enoyl, n-C16:1) [periplasm]
   Genes: WP_066226455.1 or WP_066230645.1

62. Phosphatidylethanolamine transport via ABC system (n-C18:0, periplasm) (PE180abcpp)
   ATP [cytosol] + H2O [cytosol] + Phosphatidylethanolamine (dioctadecanoyl, n-C18:0) [cytosol] -> ADP [cytosol] + H+ [cytosol] + Phosphate [cytosol] + Phosphatidylethanolamine (dioctadecanoyl, n-C18:0) [periplasm]
   Genes: WP_066226455.1 or WP_066230645.1

63. Phosphatidylethanolamine transport via ABC system (n-C18:1, periplasm) (PE181abcpp)
   ATP [cytosol] + H2O [cytosol] + Phosphatidylethanolamine (dioctadec-11-enoyl, n-C18:1) [cytosol] -> ADP [cytosol] + H+ [cytosol] + Phosphate [cytosol] + Phosphatidylethanolamine (dioctadec-11-enoyl, n-C18:1) [periplasm]
   Genes: WP_066226455.1 or WP_066230645.1

64. Phosphatidylglycerophosphate transport via ABC system (n-C18:0, periplasm) (PGP180abcpp)
   ATP [cytosol] + H2O [cytosol] + Phosphatidylglycerophosphate (dioctadecanoyl, n-C18:0) [cytosol] -> ADP [cytosol] + H+ [cytosol] + Phosphate [cytosol] + Phosphatidylglycerophosphate (dioctadecanoyl, n-C18:0) [periplasm]
   Genes: WP_066226455.1 or WP_066230645.1

65. Protoheme transport via ABC system (periplasm) (PHEMEabcpp), EC 3.6.3.41
   ATP [cytosol] + H2O [cytosol] + Protoheme [cytosol] -> ADP [cytosol] + H+ [cytosol] + Phosphate [cytosol] + Protoheme [periplasm]
   Genes: WP_066227260.1 and WP_066227263.1 and WP_066227272.1

66. Pantothenate sodium symporter (periplasm) (PNTOt4pp)
   Sodium [periplasm] + (R)-Pantothenate [periplasm] -> Sodium [cytosol] + (R)-Pantothenate [cytosol]
   Genes: panF [WP_066229792_1]

67. Na+/Propionate symporter (periplasm) (PPAt4pp)
   Sodium [periplasm] + Propionate (n-C3:0) [periplasm] -> Sodium [cytosol] + Propionate (n-C3:0) [cytosol]

68. L-proline reversible transport via proton symport (periplasm) (PROt2rpp)
   H+ [periplasm] + L-Proline [periplasm] <-> H+ [cytosol] + L-Proline [cytosol]
   Genes: WP_066231338.1 or WP_066235545.1

69. Putrescine transport via ABC system (periplasm) (PTRCabcpp), EC 3.6.3.31
   ATP [cytosol] + H2O [cytosol] + Putrescine [periplasm] -> ADP [cytosol] + H+ [cytosol] + Phosphate [cytosol] + Putrescine [cytosol]
   Genes: WP_066231534.1

70. L-serine via sodium symport (periplasm) (SERt4pp)
   Sodium [periplasm] + L-Serine [periplasm] -> Sodium [cytosol] + L-Serine [cytosol]
   Genes: sstT [WP_066235563_1]

71. Shikimate transport in via proton symport (periplasm) (SKMt2pp)
   H+ [periplasm] + Shikimate [periplasm] -> H+ [cytosol] + Shikimate [cytosol]
   Genes: WP_084347636.1

72. Sucrose transport via PEP:Pyr  (periplasm) (SUCptspp)
   Phosphoenolpyruvate [cytosol] + Sucrose [periplasm] -> Pyruvate [cytosol] + Sucrose 6-phosphate [cytosol]
   Genes: WP_066230831.1

73. Taurine transport via ABC system (periplasm) (TAURabcpp), EC 3.6.3.36
   ATP [cytosol] + H2O [cytosol] + Taurine [periplasm] -> ADP [cytosol] + H+ [cytosol] + Phosphate [cytosol] + Taurine [cytosol]
   Genes: WP_066227959.1 and WP_066227962.1 and WP_066231292.1

74. L-threonine  via sodium symport (periplasm) (THRt4pp)
   Sodium [periplasm] + L-Threonine [periplasm] -> Sodium [cytosol] + L-Threonine [cytosol]
   Genes: sstT [WP_066235563_1]

75. UHBZ1t LPAREN pp RPAREN (UHBZ1t_pp)
   H+ [periplasm] + 4-Hydroxybenzoate [periplasm] <-> 4-Hydroxybenzoate [cytosol] + H+ [cytosol]
   Genes: WP_066233507.1

76. Uridine transport in via proton symport (periplasm) (URIt2pp)
   H+ [periplasm] + Uridine [periplasm] <-> H+ [cytosol] + Uridine [cytosol]

77. L-arabinose transport via proton symport (periplasm) (ARBt2rpp)
   L-Arabinose [periplasm] + H+ [periplasm] <-> L-Arabinose [cytosol] + H+ [cytosol]

78. L-arabinose transport via proton antiport (periplasm) (ARBt3ipp)
   L-Arabinose [cytosol] + H+ [periplasm] -> H+ [cytosol] + L-Arabinose [periplasm]
   Genes: WP_066232729.1

79. Glutathione export via ABC system (cytoplasm to periplasm) (GTHRDabc2pp)
   ATP [cytosol] + Reduced glutathione [cytosol] + H2O [cytosol] -> ADP [cytosol] + H+ [cytosol] + Phosphate [cytosol] + Reduced glutathione [periplasm]
   Genes: B5V89_RS17340 [WP_066233354_1]

80. Reduced glutathione via ABC system (periplasm) (GTHRDabcpp)
   ATP [cytosol] + H2O [cytosol] + Reduced glutathione [periplasm] -> ADP [cytosol] + Reduced glutathione [cytosol] + H+ [cytosol] + Phosphate [cytosol]
   Genes: (B5V89_RS06120 [WP_066228242_1] and WP_066229781.1 and B5V89_RS03700 [WP_066236025_1] and WP_084347450.1) or (WP_066229781.1 and WP_066229784.1 and B5V89_RS03700 [WP_066236025_1] and WP_084347450.1)

81. Lactose transport via proton aniport (periplasm) (LCTSt3ipp)
   Lactose [cytosol] + H+ [periplasm] -> H+ [cytosol] + Lactose [periplasm]
   Genes: WP_066232729.1

82. Lactose transport via proton symport (periplasm) (LCTStpp)
   H+ [periplasm] + Lactose [periplasm] <-> H+ [cytosol] + Lactose [cytosol]
   Genes: B5V89_RS00685 [WP_066229985_1]

83. L-lysine transport in via proton symport (periplasm) (LYSt2pp)
   H+ [periplasm] + L-Lysine [periplasm] -> H+ [cytosol] + L-Lysine [cytosol]
   Genes: WP_066231090.1

84. L-lysine transport out via proton antiport (cytoplasm to periplasm) (LYSt3pp)
   L-Lysine [cytosol] + H+ [periplasm] -> H+ [cytosol] + L-Lysine [periplasm]
   Genes: B5V89_RS10695 [WP_084347793_1]